Pathway: SNARE interactions in vesicular transport - Colletotrichum destructivum
KEGG pathway cdet04130
Organism: Colletotrichum destructivum (Eukaryotes > Fungi > Ascomycetes > Sordariomycetes)
Projected from a reference pathway through KEGG orthologs, so not all of it need apply to this organism.
Class: Genetic Information Processing > Folding, sorting and degradation

## Interactions and regulation (reference wiring, genes placed by orthology)
CDEST_07845 activates CDEST_12566/CDEST_13804.
CDEST_07845 activates the complex of CDEST_14694 + CDEST_06978.
CDEST_05193 activates the complex of CDEST_06978 + CDEST_06295/CDEST_01467.
CDEST_06396/CDEST_08870 activates the complex of CDEST_11572 + CDEST_05875 + CDEST_14638.
CDEST_11572 activates CDEST_02948.

## Genes
CDEST_01467 (87937970): Putative target SNARE coiled-coil domain, PX domain superfamily [K08502]
CDEST_02738 (87939241): Putative golgi SNAP receptor complex, subunit 1 [K08495]
CDEST_02948 (87939451): uncharacterized protein [K08497]
CDEST_05193 (87941696): Putative Longin domain, V-SNARE, coiled-coil domain-containing protein [K08516]
CDEST_05536 (87942039): Putative Longin domain, V-SNARE, coiled-coil domain-containing protein [K08515]
CDEST_05875 (87942378): Putative GOSR2/Membrin/Bos1 [K08496]
CDEST_06295 (87942798): Putative target SNARE coiled-coil domain, syntaxin [K08501]
CDEST_06396 (87942899): Putative target SNARE coiled-coil domain, BET1, SNARE domain-containing protein [K08504]
CDEST_06978 (87943481): Putative target SNARE coiled-coil domain, vesicle transport V-SNARE domain superfamily [K08493]
CDEST_07845 (87944348): Putative V-SNARE, coiled-coil domain-containing protein [K08513]
CDEST_08870 (87945373): Putative BET1, SNARE domain-containing protein [K08504]
CDEST_11572 (87948072): Putative vesicle-trafficking protein Sec22 [K08517]
CDEST_12566 (87949066): Putative target SNARE coiled-coil domain, syntaxin domain-containing protein [K08486]
CDEST_13804 (87950304): Putative target SNARE coiled-coil domain, syntaxin domain-containing protein [K08486]
CDEST_14638 (87951138): Putative target SNARE coiled-coil domain, syntaxin-5, Sly1p-binding domain-containing protein [K08490]
CDEST_14694 (87951194): Putative target SNARE coiled-coil domain, syntaxin/epimorphin [K08489]
